AGORA2 Raoultella ornithinolytica ornithinolytica strain S12: Reactions with no subsystem
Organism: Raoultella ornithinolytica ornithinolytica strain S12
25 reactions and 14 genes.

1. ATP synthase (four protons for one ATP), periplasmatic
   ADP [cytosol] + 4 proton [periplasm] + hydrogenphosphate [cytosol] => ATP [cytosol] + Water [cytosol] + 3 proton [cytosol]

2. cytochrome oxidase bd (ubiquinol-8: 2 protons), periplasmatic
   2 proton [cytosol] + 0.5 O2 [cytosol] + Ubiquinol-8 [cytosol] => Water [cytosol] + 2 proton [periplasm] + Ubiquinone-8 [cytosol]

3. formate dehydrogenase (quinone-8: 2 protons), periplasmatic
   Formate [cytosol] + 3 proton [cytosol] + Ubiquinone-8 [cytosol] => Carbon dioxide [cytosol] + 2 proton [periplasm] + Ubiquinol-8 [cytosol]

4. FMNH2-dependent monooxygenase, EC 1.14.14.5
   Reduced FMN + Isethionic acid + O2 => FMN + glycolaldehyde + Water + proton + Sulfite  (cytosol)
   Genes: TE10_RS22700 or TE10_RS17150 or TE10_RS10540

5. FMNH2-dependent monooxygenase (methanesulfonate), EC 1.14.14.34, 1.14.14.5, 1.14.14.
   Reduced FMN + methanesulfonate + O2 => formaldehyde + FMN + Water + proton + Sulfite  (cytosol)
   Genes: TE10_RS10540 or TE10_RS22700 or TE10_RS17150

6. FMNH2-dependent monooxygenase (ethanesulfonate)
   ethanesulfonate + Reduced FMN + O2 => Acetaldehyde + FMN + Water + proton + Sulfite  (cytosol)
   Genes: TE10_RS22700 or TE10_RS17150 or TE10_RS10540

7. FMNH2-dependent monooxygenase (butanesulfonate), EC 1.14.14.5
   butanesulfonate + Reduced FMN + O2 => Butanal + FMN + Water + proton + Sulfite  (cytosol)
   Genes: TE10_RS10540 or TE10_RS22700 or TE10_RS17150

8. FMN-dependent monooxygenase (hexanesulfonate)
   Reduced FMN + hexanesulfonate + O2 => FMN + Water + proton + hexanal + Sulfite  (cytosol)
   Genes: TE10_RS22700 or TE10_RS17150 or TE10_RS10540

9. FMNH2-dependent monooxygenase (sulfoacetate)
   Reduced FMN + O2 + sulfoacetate => FMN + glyoxylate + Water + proton + Sulfite  (cytosol)
   Genes: TE10_RS10540 or TE10_RS17150 or TE10_RS22700

10. frdo, EC 1.18.1.2
   Reduced ferredoxin + Nicotinamide adenine dinucleotide phosphate => Oxidized ferredoxin + proton + Nicotinamide adenine dinucleotide phosphate - reduced  (cytosol)
   Genes: TE10_RS01675

11. hydrogenase (ubiquinone-8: 2 protons), periplasmatic
   Hydrogen [cytosol] + 2 proton [cytosol] + Ubiquinone-8 [cytosol] => 2 proton [periplasm] + Ubiquinol-8 [cytosol]

12. NADH dehydrogenase (ubiquinone-8 ), EC 1.6.5.3
   proton + Nicotinamide adenine dinucleotide - reduced + Ubiquinone-8 => Nicotinamide adenine dinucleotide + Ubiquinol-8  (cytosol)
   Genes: TE10_RS08545 or TE10_RS11430

13. NADH dehydrogenase (ubiquinone-8 & 3.5 protons), periplasmatic
   4.5 proton [cytosol] + Nicotinamide adenine dinucleotide - reduced [cytosol] + Ubiquinone-8 [cytosol] => 3.5 proton [periplasm] + Nicotinamide adenine dinucleotide [cytosol] + Ubiquinol-8 [cytosol]

14. Nitrate reductase (Ubiquinol-8), periplasmatic
   2 proton [cytosol] + Nitrate [cytosol] + Ubiquinol-8 [cytosol] => Water [cytosol] + 2 proton [periplasm] + Nitrite [cytosol] + Ubiquinone-8 [cytosol]

15. nitrite Reductase (NADH), EC 1.7.1.15
   5 proton + 3 Nicotinamide adenine dinucleotide - reduced + Nitrite => 2 Water + 3 Nicotinamide adenine dinucleotide + Ammonium  (cytosol)
   Genes: TE10_RS00365 and TE10_RS17575 and (TE10_RS00360 or TE10_RS17580)

16. Nitrite reductase (NADP), EC 1.7.1.4
   5 proton + 3 Nicotinamide adenine dinucleotide phosphate - reduced + Nitrite => 2 Water + 3 Nicotinamide adenine dinucleotide phosphate + Ammonium  (cytosol)
   Genes: (TE10_RS00360 or TE10_RS17580) or TE10_RS00365

17. cytochrome oxidase bd (menaquinol-8: 2 protons), periplasmatic
   2 proton [cytosol] + Menaquinol 8 [cytosol] + 0.5 O2 [cytosol] => Water [cytosol] + 2 proton [periplasm] + Menaquinone 8 [cytosol]

18. NADH dehydrogenase (menaquinone-8 & 0 protons), EC 1.6.5.3
   proton + Menaquinone 8 + Nicotinamide adenine dinucleotide - reduced => Menaquinol 8 + Nicotinamide adenine dinucleotide  (cytosol)
   Genes: TE10_RS08545 or TE10_RS11430

19. Dimethyl sulfoxide reductase (Menaquinol 8), EC 1.8.5.3
   Dimethyl sulfoxide + Menaquinol 8 => Dimethyl sulfide + Water + Menaquinone 8  (cytosol)
   Genes: (TE10_RS10370 or TE10_RS15675) and TE10_RS10365 and TE10_RS10360

20. bio1
   0.0030965 10-Formyltetrahydrofolate + 0.0030965 2-Demethylmenaquinone 8 + 0.0030965 5-Methyltetrahydrofolate + 0.0030965 acyl carrier protein + 0.025011 Peptidoglycan polymer (n subunits) + 0.0030965 Adenosylcobalamin + 0.42793 L-alanine + 0.0030965 S-Adenosyl-L-methionine + 0.2467 L-arginine + 0.20083 L-asparagine + 0.20083 L-aspartate + 40.1102 ATP + 0.0030965 calcium(2+) + 0.0030965 Chloride + 0.010648 cardiolipin (tetraoctadecanoyl, n-C18:0) + 0.010648 cardiolipin (14-methyl-hexadecanoyl, anteiso-C17) + 0.010648 cardiolipin (15-methyl-hexadecanoyl, iso-C17) + 0.0030965 Coenzyme A + 0.0030965 Co2+ + 0.025011 core oligosaccharide lipid A + 0.084104 CTP + 0.0030965 Cu2+ + 0.076147 L-cysteine + 0.013617 dATP + 0.018422 dCTP + 0.018422 dGTP + DNA replication + 0.02504 dTDP-L-rhamnose + 0.013617 dTTP + 0.0030965 Flavin adenine dinucleotide oxidized + 0.0030965 Fe2+ + 0.0030965 Fe3+ + 0.21909 L-glutamine + 0.21909 L-glutamate + 0.50987 Glycine + 0.0030965 Reduced glutathione + 0.13541 GTP + 35.5403 Water + 0.079264 L-histidine + 0.2418 L-isoleucine + 0.0030965 potassium + 0.02504 KDO(2)-lipid IV(A) with laurate + 0.37539 L-leucine + 0.28544 L-lysine + 0.1278 L-methionine + 0.0030965 magnesium + 0.0030965 Mn2+ + 0.0030965 Menaquinone 8 + 0.0030965 Nicotinamide adenine dinucleotide + 0.0030965 Nicotinamide adenine dinucleotide phosphate + 0.010648 phosphatidylethanolamine (dioctadecanoyl, n-C18:0) + 0.010648 Phosphatidylethanolamine (14-methyl-hexadecanoyl, anteiso-C17) + 0.010648 Phosphatidylethanolamine (15-methyl-hexadecanoyl, iso-C17) + 0.010648 Phosphatidylglycerol (dioctadecanoyl, n-C18:0) + 0.010648 Phosphatidylglycerol (14-methyl-hexadecanoyl, anteiso-C17) + 0.010648 Phosphatidylglycerol (15-methyl-hexadecanoyl, iso-C17) + 0.15452 L-phenylalanine + 0.0030965 Protoheme + 0.18435 L-proline + Protein biosynthesis + 0.0030965 Putrescine + 0.0030965 Pyridoxal 5-phosphate + 0.0030965 Ubiquinone-8 + 0.0030965 Riboflavin + RNA transcription + 0.17946 L-serine + 0.0030965 Siroheme + 0.0030965 sulfate + 0.0030965 Spermidine + 0.0030965 5,6,7,8-Tetrahydrofolate + 0.0030965 Thiamine diphosphate + 0.21107 L-threonine + 0.047202 L-tryptophan + 0.12068 L-tyrosine + 0.025011 Undecaprenyl diphosphate + 0.090832 UTP + 0.35223 L-valine + 0.0030965 Zinc => 0.025011 Peptidoglycan polymer (n-1 subunits) + 40 ADP + 0.0030965 apoprotein + Produced biomass + 0.0030965 Cobinamide + 0.0030965 5,6-Dimethylbenzimidazole + 40 proton + 39.9969 hydrogenphosphate + 0.4846 Diphosphate  (cytosol)

21. Nitrate reductase (Menaquinol-8), periplasmatic
   2 proton [cytosol] + Menaquinol 8 [cytosol] + Nitrate [cytosol] => Water [cytosol] + 2 proton [periplasm] + Menaquinone 8 [cytosol] + Nitrite [cytosol]

22. Trimethylamine N-oxide reductase (menaquinol 8), EC 1.6.6.9
   proton + Menaquinol 8 + Trimethylamine N-oxide => Water + Menaquinone 8 + trimethylamine  (cytosol)
   Genes: (TE10_RS15675 or TE10_RS10370) and TE10_RS10365 and TE10_RS10360

23. Dimethyl sulfoxide reductase (Demethylmenaquinol 8), EC 1.8.5.3
   2-Demethylmenaquinol 8 + Dimethyl sulfoxide => 2-Demethylmenaquinone 8 + Dimethyl sulfide + Water  (cytosol)
   Genes: TE10_RS10365 and (TE10_RS15675 or TE10_RS10370) and TE10_RS10360

24. NADH dehydrogenase (demethylmenaquinone-8 & 0 protons), EC 1.6.5.3
   2-Demethylmenaquinone 8 + proton + Nicotinamide adenine dinucleotide - reduced => 2-Demethylmenaquinol 8 + Nicotinamide adenine dinucleotide  (cytosol)
   Genes: TE10_RS11430 or TE10_RS08545

25. Trimethylamine N-oxide reductase (demethylmenaquinol 8), EC 1.6.6.9
   2-Demethylmenaquinol 8 + proton + Trimethylamine N-oxide => 2-Demethylmenaquinone 8 + Water + trimethylamine  (cytosol)
   Genes: TE10_RS10365 and (TE10_RS10370 or TE10_RS15675) and TE10_RS10360

Genes: TE10_RS10370, TE10_RS15675, TE10_RS10365, TE10_RS10360, TE10_RS22700, TE10_RS17150, TE10_RS10540, TE10_RS01675, TE10_RS08545, TE10_RS11430, TE10_RS00365, TE10_RS17575, TE10_RS00360, TE10_RS17580